Protein modification > glycosylation > N-linked glycosylation > complex N-glycan maturation > alpha-1,3-fucosyltransferase
Musa acuminata, MapMan bin assignment (PLAZA 5.0)

Identifier: 18.1.1.6.8
Parent bin: Protein modification > glycosylation > N-linked glycosylation > complex N-glycan maturation

Genes assigned to this bin (3):
- Ma00_g00740
- Ma10_g19390
- Ma03_g06910
